Organism: Hordeum vulgare subsp. vulgare
Source: BarleyCyc enzyme list, placed on PMN pathways by enzyme name (computationally predicted pathway/genome database)

Reaction steps:
1. 2 ATP + L-glutamine + hydrogen carbonate + H2O => L-glutamate + carbamoyl phosphate + 2 ADP + phosphate + 2 H+ (EC 6.3.5.5)
   enzyme: carbamoyl phosphate synthetase, encoded by HORVU.MOREX.r3.5HG0466780, HORVU.MOREX.r3.3HG0266920
2. L-aspartate + carbamoyl phosphate => H+ + N-carbamoyl-L-aspartate + phosphate (EC 2.1.3.2)
   enzyme: aspartate carbamoyltransferase, encoded by HORVU.MOREX.r3.2HG0157610
3. H+ + N-carbamoyl-L-aspartate => (S)-dihydroorotate + H2O (EC 3.5.2.3)
   enzyme: dihydroorotase, encoded by HORVU.MOREX.r3.3HG0288540
4. an electron-transfer quinone + (S)-dihydroorotate [in] => an electron-transfer quinol + orotate [in] (EC 1.3.5.2; location: inner membrane (sensu Gram-negative Bacteria))
   enzyme: dihydroorotate dehydrogenase, encoded by HORVU.MOREX.r3.2HG0210270
5. 5-phospho-α-D-ribose 1-diphosphate + orotate => orotidine 5'-phosphate + diphosphate (EC 2.4.2.10)
   enzyme: orotate phosphoribosyltransferase, encoded by HORVU.MOREX.r3.3HG0321170, HORVU.MOREX.r3.3HG0321260
6. orotidine 5'-phosphate + H+ => UMP + CO2 (EC 4.1.1.23)
   enzyme: orotidine-5'-phosphate decarboxylase, encoded by HORVU.MOREX.r3.3HG0321170, HORVU.MOREX.r3.3HG0321260
7. ATP + UMP => ADP + UDP (EC 2.7.4.22, 2.7.4.14)
   enzyme: UMP kinase, encoded by HORVU.MOREX.r3.2HG0123450, HORVU.MOREX.r3.7HG0662450, HORVU.MOREX.r3.7HG0662500, HORVU.MOREX.r3.3HG0325830, HORVU.MOREX.r3.2HG0165360, HORVU.MOREX.r3.2HG0100190, HORVU.MOREX.r3.3HG0243310
8. ATP + UDP => ADP + UTP (EC 2.7.4.6)
   no enzyme is linked to this step in the database
9. ATP + UTP + L-glutamine + H2O => 2 H+ + ADP + phosphate + CTP + L-glutamate (EC 6.3.4.2)
   enzyme: CTP synthetase, encoded by HORVU.MOREX.r3.3HG0276500, HORVU.MOREX.r3.1HG0090740, HORVU.MOREX.r3.1HG0093320, HORVU.MOREX.r3.5HG0443800, HORVU.MOREX.r3.3HG0271870
10. UDP + a reduced thioredoxin => dUDP + an oxidized thioredoxin + H2O (EC 1.17.4.1)
   enzyme: ribonucleoside-diphosphate reductase, encoded by HORVU.MOREX.r3.7HG0656360, HORVU.MOREX.r3.7HG0670020, HORVU.MOREX.r3.1HG0076560, HORVU.MOREX.r3.6HG0626930, HORVU.MOREX.r3.5HG0475610
11. ATP + dUDP => ADP + dUTP (EC 2.7.4.6)
   no enzyme is linked to this step in the database
12. dUTP + H2O => H+ + dUMP + diphosphate (EC 3.6.1.23, 3.6.1.9)
   enzyme: dUTP diphosphatase, encoded by HORVU.MOREX.r3.4HG0333750, HORVU.MOREX.r3.5HG0421570, HORVU.MOREX.r3.3HG0234080
13. a 5,10-methylenetetrahydrofolate + dUMP => dTMP + a 7,8-dihydrofolate (EC 2.1.1.45)
   enzyme: thymidylate synthase, encoded by HORVU.MOREX.r3.2HG0205550
14. ATP + dTMP => ADP + dTDP (EC 2.7.4.12, 2.7.4.13, 2.7.4.9)
   enzyme: dTMP kinase, encoded by HORVU.MOREX.r3.2HG0120210, HORVU.MOREX.r3.1HG0014440, HORVU.MOREX.r3.1HG0024880
15. ATP + dTDP => ADP + dTTP (EC 2.7.4.6)
   no enzyme is linked to this step in the database
16. H2O + CTP => H+ + phosphate + CDP (EC 3.6.1.15)
   no enzyme is linked to this step in the database
17. CDP + a reduced thioredoxin => dCDP + an oxidized thioredoxin + H2O (EC 1.17.4.1)
   enzyme: ribonucleoside-diphosphate reductase, encoded by HORVU.MOREX.r3.7HG0656360, HORVU.MOREX.r3.7HG0670020, HORVU.MOREX.r3.1HG0076560, HORVU.MOREX.r3.6HG0626930, HORVU.MOREX.r3.5HG0475610
18. ATP + dCDP => ADP + dCTP (EC 2.7.4.6)
   no enzyme is linked to this step in the database

Genes (31): HORVU.MOREX.r3.5HG0466780, HORVU.MOREX.r3.3HG0266920, HORVU.MOREX.r3.2HG0157610, HORVU.MOREX.r3.3HG0288540, HORVU.MOREX.r3.2HG0210270, HORVU.MOREX.r3.3HG0321170, HORVU.MOREX.r3.3HG0321260, HORVU.MOREX.r3.2HG0123450, HORVU.MOREX.r3.7HG0662450, HORVU.MOREX.r3.7HG0662500, HORVU.MOREX.r3.3HG0325830, HORVU.MOREX.r3.2HG0165360, HORVU.MOREX.r3.2HG0100190, HORVU.MOREX.r3.3HG0243310, HORVU.MOREX.r3.3HG0276500, HORVU.MOREX.r3.1HG0090740, HORVU.MOREX.r3.1HG0093320, HORVU.MOREX.r3.5HG0443800, HORVU.MOREX.r3.3HG0271870, HORVU.MOREX.r3.7HG0656360, HORVU.MOREX.r3.7HG0670020, HORVU.MOREX.r3.1HG0076560, HORVU.MOREX.r3.6HG0626930, HORVU.MOREX.r3.5HG0475610, HORVU.MOREX.r3.4HG0333750, HORVU.MOREX.r3.5HG0421570, HORVU.MOREX.r3.3HG0234080, HORVU.MOREX.r3.2HG0205550, HORVU.MOREX.r3.2HG0120210, HORVU.MOREX.r3.1HG0014440, HORVU.MOREX.r3.1HG0024880

This is the pathway superpathway of pyrimidine deoxyribonucleotides de novo biosynthesis

Identifier: PWY-7211
Pathway class: Pyrimidine Deoxyribonucleotide De Novo Biosynthesis
Sub-pathways: UTP and CTP de novo biosynthesis; UMP biosynthesis I; superpathway of pyrimidine ribonucleotides de novo biosynthesis; pyrimidine deoxyribonucleotides de novo biosynthesis I
Linked pathways: L-glutamine -> L-glutamine biosynthesis I; L-aspartate -> L-aspartate biosynthesis

Summary (from the reference record of this pathway):
General Background Pyrimidine and purine nucleoside triphosphates are the activated precursors of DNA and RNA. The pyrimidine deoxyribonucleoside triphosphate dCTP and dTTP are incorporated into DNA while the ribonucleoside triphosphates CTP and UTP are incorporated into RNA. In addition, their diphosphates form activated derivatives of other molecules, such as UDP-α-D-glucose, CMP-3-deoxy-β-D-manno-octulosonate and dTDP-α-D-fucopyranose, for use in biosynthesis of polysaccharides, glycoproteins and phospholipids [PMID 9576794, 12369616, 16024685, 16669783]. In addition to de novo biosynthesis, salvage pathways reutilize exogenous free bases and nucleosides and some of the resulting pyrimidine nucleotides can enter the de novo biosynthesis pathways (see pyrimidine ribonucleosides salvage I, pyrimidine nucleobases salvage I and pyrimidine deoxyribonucleosides salvage). The de novo biosynthetic pathways consume relatively large amounts of high energy phosphate and reducing power, and thus organisms prefer to use salvage pathways when possible. However, the de novo biosynthetic pathways are necessary when exogenous precursors are limiting. In order to conserve resources, the de novo pathways are regulated both by allosteric enzymes and at the gene expression level. These essential, evolutionarily conserved biosynthetic and salvage pathways are found in both prokaryotes and eukaryotes. The pyrimidine nucleotide de novo biosynthetic pathway derives in part from the central metabolic precursors oxaloacetate and D-ribose 5-phosphate. L-aspartate, a precursor of pyrimidine ribonucleotides, is derived from oxaloacetate, which is generated in the TCA cycle. About This Pathway This superpathway illustrates the universal do novo biosynthetic route for producing pyrimidine ribonucleotides (CDP and UDP), and the most common route in which these ribonucleotides are converted to the deoxyribonucleotides, including the DNA-specific thymine deoxyribonucleoside triphosphate dTTP. This pathway is universal, and is found in archaea, bacteria, fungi, plants and animals. Deoxyribonucleotides are synthesized by reduction of ribonucleotides at the C2' position, which in this pathway is catalyzed by the rate-limiting enzyme EC 1.17.4.1, ribonucleoside-diphosphate reductase. Since this enzyme, which plays a central role in DNA replication and repair, can only perform the reduction of nucleoside-diphosphates, the conversion of the product of de novo biosynthesis, UMP, to a deoxyuridine form requires phosphorylation to UDP followed by reduction to dUDP. Likewise, reduction of the first cytidine-nucleotide that is formed de novo, CTP, to a deoxycytidine form requires dephosphorylation to CDP followed by reduction to dCDP. Formation of the DNA-specific end product dTTP requires reductive methylation of dUMP to dTMP by 5,10-methylenetetrahydropteroyl mono-L-glutamate catalyzed by thymidylate synthase (EC 2.1.1.45). The enzyme only accepts the mono-phosphorylated form dUMP. Thus, the first deoxyuridine nucleotide that is formed, dUDP, needs to be converted to the monophosphate form. This is done in two steps - phosphorylation to dUTP, followed by the removal of a diphosphate group, resulting in dUMP. Once dTMP is formed, two phosphorylations follow to form dTTP. The first step is catalyzed by the highly specific thymidylate kinase, while the second step is catalyzed by the broad substrate range enzyme nucleoside diphosphate kinase. In organisms that contain the enzyme dCTP deaminase (EC 3.5.4.13"), a second route forms dUMP from dCDP. dCDP is phosphorylated to dCTP, followed by deamination to dUTP and hydrolysis to dUMP (see pyrimidine deoxyribonucleotides de novo biosynthesis II).
